Organism: Eucalyptus grandis
Source: MapMan bin assignment (PLAZA 5.0)

Genes assigned to this bin (7):
- Eucgr.J01690
- LOC104422229 (uncharacterized LOC104422229)
- LOC104436711 (histone-lysine N-methyltransferase ASHR3)
- LOC104449584 (histone-lysine N-methyltransferase ASHH1)
- LOC104450544 (histone-lysine N-methyltransferase ASHH2)
- LOC104452730 (histone-lysine N-methyltransferase ASHR1)
- LOC104453351 (histone-lysine N-methyltransferase ASHH3)

MapMan bin: Chromatin organisation > post-translational histone modification > histone lysine methylation > class-II histone methyltransferase (ASH)
Identifier: 12.3.3.3
Parent bin: Chromatin organisation > post-translational histone modification > histone lysine methylation
